Phenylalanine metabolism in Sarcina ventriculi ERR1022374
Subsystem of AGORA2 Sarcina ventriculi ERR1022374, a genome-scale metabolic model of Sarcina ventriculi ERR1022374, version 2.01. It holds 7 reactions and 8 genes.

reaction | equation | compartment | EC | gene rule | PMID
3-deoxy-D-arabino-heptulosonate 7-phosphate synthetase | D-Erythrose 4-phosphate + H2O + Phosphoenolpyruvate → 2-Dehydro-3-deoxy-D-arabino-heptonate 7-phosphate + phosphate | cytosol | 4.1.2.15 | ERR1022374.contigs.RAST.CDS.1169 and unknown genes | -
3-dehydroquinate synthase | 2-Dehydro-3-deoxy-D-arabino-heptonate 7-phosphate → 3-Dehydroquinate + phosphate | cytosol | 4.2.3.4 | ERR1022374.contigs.RAST.CDS.1170 | -
3-dehydroquinate dehydratase, irreversible | 3-Dehydroquinate → 3-Dehydroshikimate + H2O | cytosol | 4.2.1.10 | ERR1022374.contigs.RAST.CDS.1287 | -
shikimate dehydrogenase | 3-Dehydroshikimate + H+ + NADPH ⇌ NADP+ + Shikimate | cytosol | 1.1.1.25 | ERR1022374.contigs.RAST.CDS.1174 or ERR1022374.contigs.RAST.CDS.1288 | -
shikimate kinase | ATP + Shikimate → ADP + H+ + Shikimate 5-phosphate | cytosol | 2.7.1.71 | ERR1022374.contigs.RAST.CDS.1175 | -
3-phosphoshikimate 1-carboxyvinyltransferase | Phosphoenolpyruvate + Shikimate 5-phosphate ⇌ 5-O-(1-Carboxyvinyl)-3-phosphoshikimate + phosphate | cytosol | 2.5.1.19 | ERR1022374.contigs.RAST.CDS.1171 | -
chorismate synthase | 5-O-(1-Carboxyvinyl)-3-phosphoshikimate → chorismate + phosphate | cytosol | 4.2.3.5 | ERR1022374.contigs.RAST.CDS.1172 | -